Organism: Olea europaea
Source: MapMan bin assignment (PLAZA 5.0)

Genes assigned to this bin (1):
- Oeu025102.1

MapMan bin: Protein translocation > chloroplast > inner envelope Sec2 post-import insertion system > component SecE2
Identifier: 23.1.4.3
Parent bin: Protein translocation > chloroplast > inner envelope Sec2 post-import insertion system
